Organism: Oryza sativa ssp. indica
Source: MapMan bin assignment (PLAZA 5.0)

Component psRPS1 (1):
OsR498G0305822400.01

Component psRPS13 or mtRPS13 (2):
OsR498G0306887300.01, OsR498G0611897500.01

Component psRPS14 (1):
OsR498G0611893500.01

Component psRPS15 (1):
OsR498G0612783300.01

Component psRPS18 (2):
OsR498G0815685200.01 OsR498G0101139100.01

Component psRPS2 (1):
OsR498G0917273800.01

Component psRPS20 (1):
OsR498G0101760500.01

Component psRPS21 or mtRPS21 (2):
OsR498G0203126400.01, OsR498G0815093500.01

Component psPSRP2 (1):
OsR498G0916907000.01

Component psPSRP3 (1):
OsR498G0408703900.01

Component psPSRP4 (1):
OsR498G0509890000.01

Component psRPS5 (1):
OsR498G0306330000.01

Component psRPS6 (1):
OsR498G0307353300.01

Component psRPS7 (4):
OsR498G0022237000.01, OsR498G0022238900.01, OsR498G0408023500.01, OsR498G1119585000.01

Component psRPS8 (1):
OsR498G0306649400.01

Component psRPS9 (1):
OsR498G0307112000.01

MapMan bin: Protein biosynthesis > organelle machinery > plastidial ribosome > small ribosomal subunit proteome
Identifier: 17.7.2.2
Parent bin: Protein biosynthesis > organelle machinery > plastidial ribosome
Child terms with annotated genes: Protein biosynthesis > organelle machinery > plastidial ribosome > small ribosomal subunit proteome > component psRPS1 (1); Protein biosynthesis > organelle machinery > plastidial ribosome > small ribosomal subunit proteome > component psRPS13 or mtRPS13 (2); Protein biosynthesis > organelle machinery > plastidial ribosome > small ribosomal subunit proteome > component psRPS14 (1); Protein biosynthesis > organelle machinery > plastidial ribosome > small ribosomal subunit proteome > component psRPS15 (1); Protein biosynthesis > organelle machinery > plastidial ribosome > small ribosomal subunit proteome > component psRPS18 (2); Protein biosynthesis > organelle machinery > plastidial ribosome > small ribosomal subunit proteome > component psRPS2 (1); Protein biosynthesis > organelle machinery > plastidial ribosome > small ribosomal subunit proteome > component psRPS20 (1); Protein biosynthesis > organelle machinery > plastidial ribosome > small ribosomal subunit proteome > component psRPS21 or mtRPS21 (2); Protein biosynthesis > organelle machinery > plastidial ribosome > small ribosomal subunit proteome > component psPSRP2 (1); Protein biosynthesis > organelle machinery > plastidial ribosome > small ribosomal subunit proteome > component psPSRP3 (1); Protein biosynthesis > organelle machinery > plastidial ribosome > small ribosomal subunit proteome > component psPSRP4 (1); Protein biosynthesis > organelle machinery > plastidial ribosome > small ribosomal subunit proteome > component psRPS5 (1); Protein biosynthesis > organelle machinery > plastidial ribosome > small ribosomal subunit proteome > component psRPS6 (1); Protein biosynthesis > organelle machinery > plastidial ribosome > small ribosomal subunit proteome > component psRPS7 (4); Protein biosynthesis > organelle machinery > plastidial ribosome > small ribosomal subunit proteome > component psRPS8 (1); Protein biosynthesis > organelle machinery > plastidial ribosome > small ribosomal subunit proteome > component psRPS9 (1)
